# Chromatin organisation > nucleosome remodeling > SWR1 chromatin remodeling complex

Organism: Brachypodium distachyon
Source: MapMan bin assignment (PLAZA 5.0)

Chromatin organisation > nucleosome remodeling > SWR1 chromatin remodeling complex > ATPase component PIE1 (2):
- LOC100831848 (protein PHOTOPERIOD-INDEPENDENT EARLY FLOWERING 1)
- LOC100821638 (protein PHOTOPERIOD-INDEPENDENT EARLY FLOWERING 1)

Chromatin organisation > nucleosome remodeling > SWR1 chromatin remodeling complex > component SWC2 (1):
LOC100822766

Chromatin organisation > nucleosome remodeling > SWR1 chromatin remodeling complex > component SWC6 (1):
- LOC100835477 (SWR1 complex subunit 6)

Chromatin organisation > nucleosome remodeling > SWR1 chromatin remodeling complex > component ARP6 (1):
LOC100843255

Chromatin organisation > nucleosome remodeling > SWR1 chromatin remodeling complex > helicase component RVB (2):
LOC100835511, LOC100840397

Chromatin organisation > nucleosome remodeling > SWR1 chromatin remodeling complex > methylation reader component MBD9 (1):
- LOC100841541 (methyl-CpG-binding domain-containing protein 9)

Chromatin organisation > nucleosome remodeling > SWR1 chromatin remodeling complex > SWR1/NuA4-complexes shared module (3):
LOC100825598, LOC100828557, LOC100833000

Identifier: 12.4.4
Parent bin: Chromatin organisation > nucleosome remodeling
Child terms with annotated genes: Chromatin organisation > nucleosome remodeling > SWR1 chromatin remodeling complex > ATPase component PIE1 (2); Chromatin organisation > nucleosome remodeling > SWR1 chromatin remodeling complex > component SWC2 (1); Chromatin organisation > nucleosome remodeling > SWR1 chromatin remodeling complex > component SWC6 (1); Chromatin organisation > nucleosome remodeling > SWR1 chromatin remodeling complex > component ARP6 (1); Chromatin organisation > nucleosome remodeling > SWR1 chromatin remodeling complex > helicase component RVB (2); Chromatin organisation > nucleosome remodeling > SWR1 chromatin remodeling complex > methylation reader component MBD9 (1); Chromatin organisation > nucleosome remodeling > SWR1 chromatin remodeling complex > SWR1/NuA4-complexes shared module (3)
